3,4-dihydroxybenzoate biosynthesis in Exophiala xenobiotica

Class: Aromatic compound metabolism. Proteins placed by automatic annotation (unreviewed entries).

Sub-pathway: 3,4-dihydroxybenzoate from 3-dehydroquinate
Step 1 of 2: 3-dehydroquinate dehydratase (EC 4.2.1.10). Genes: qutE (PV05_08737, A0A0D2EZH9)
  3-dehydroquinate = 3-dehydroshikimate + H2O [RHEA:21096]
